tetrahydrofolate biosynthesis

Organism: Saccharomyces cerevisiae S288C
Source: YeastCyc 27.5
This pathway was predicted computationally in this organism.

Identifier: PWY-6614
Synonyms: folic acid biosynthesis; folate biosynthesis; THF biosynthesis
Pathway class: Folate Biosynthesis
Part of: superpathway of chorismate metabolism; superpathway of tetrahydrofolate biosynthesis
Linked pathways: a tetrahydrofolate -> folate polyglutamylation; 4-aminobenzoate -> 4-aminobenzoate biosynthesis; (7,8-dihydropterin-6-yl)methyl diphosphate -> 6-hydroxymethyl-dihydropterin diphosphate biosynthesis I; tetrahydropteroyl mono-L-glutamate -> folate transformations I -> folate polyglutamylation
Evidence: computational

Reaction steps:
1. 4-aminobenzoate + (7,8-dihydropterin-6-yl)methyl diphosphate => 7,8-dihydropteroate + diphosphate (EC 2.5.1.15; H2PTEROATESYNTH-RXN)
   enzyme: dihydro-6-hydroxymethylpterin pyrophosphokinase, encoded by FOL1 (YNL256W)
2. L-glutamate + 7,8-dihydropteroate + ATP => H+ + 7,8-dihydrofolate monoglutamate + phosphate + ADP (EC 6.3.2.12; DIHYDROFOLATESYNTH-RXN)
   enzyme: dihydrofolate synthase, encoded by FOL3 (YMR113W)
3. a 7,8-dihydrofolate + NADPH + H+ => a tetrahydrofolate + NADP+ (EC 1.5.1.3; DIHYDROFOLATEREDUCT-RXN)
   enzyme: dihydrofolate reductase, encoded by DFR1 (YOR236W)

Genes (3): FOL1, FOL3, DFR1
